A KEGG organism pathway
Organism: Pandoraea sp. NE5 (Prokaryotes > Bacteria > Betaproteobacteria > Pandoraea)
Derived from the reference map by orthology, which does not show that the pathway is active here.

## Reaction sequence 1
1) Pyruvate + Thiamin diphosphate => 2-(alpha-Hydroxyethyl)thiamine diphosphate. Pyruvate + Thiamin diphosphate <=> 2-(alpha-Hydroxyethyl)thiamine diphosphate + CO2 (R00014, EC 1.2.4.1). Catalysed by pyruvate dehydrogenase E1 component: aceE (PanNE5_40900).
2) 2-(alpha-Hydroxyethyl)thiamine diphosphate + Enzyme N6-(lipoyl)lysine <=> [Dihydrolipoyllysine-residue acetyltransferase] S-acetyldihydrolipoyllysine + Thiamin diphosphate (R03270, EC 1.2.4.1). Catalysed by pyruvate dehydrogenase E1 component: aceE.
3) [Dihydrolipoyllysine-residue acetyltransferase] S-acetyldihydrolipoyllysine => Acetyl-CoA + Enzyme N6-(dihydrolipoyl)lysine. Acetyl-CoA + Enzyme N6-(dihydrolipoyl)lysine <=> CoA + [Dihydrolipoyllysine-residue acetyltransferase] S-acetyldihydrolipoyllysine (R02569, EC 2.3.1.12). Catalysed by pyruvate dehydrogenase E2 component (dihydrolipoyllysine-residue acetyltransferase): aceF (PanNE5_40890).
- Alternative to steps 1-3: Pyruvate => Acetyl-CoA. Pyruvate + CoA + NAD+ <=> Acetyl-CoA + CO2 + NADH + H+ (R00209, EC 1.2.1.104). Catalysed by pyruvate dehydrogenase E1 component: aceE; dihydrolipoyl dehydrogenase: odhL (PanNE5_33410), PanNE5_40870; pyruvate dehydrogenase E2 component (dihydrolipoyllysine-residue acetyltransferase): aceF.
4) Enzyme N6-(dihydrolipoyl)lysine <=> Enzyme N6-(lipoyl)lysine. Enzyme N6-(dihydrolipoyl)lysine + NAD+ <=> Enzyme N6-(lipoyl)lysine + NADH + H+ (R07618, EC 1.8.1.4). Catalysed by dihydrolipoyl dehydrogenase: odhL, PanNE5_40870.

## Reaction sequence 2
1) Octanoyl-[acp] => [Lipoyl-carrier protein E2]-N6-octanoyl-L-lysine. Octanoyl-[acp] + Lipoyl-carrier protein E2 <=> [Lipoyl-carrier protein E2]-N6-octanoyl-L-lysine + Acyl-carrier protein (R12427, EC 2.3.1.181). Catalysed by lipoyl(octanoyl) transferase: lipB (PanNE5_09310).
2) [Lipoyl-carrier protein E2]-N6-octanoyl-L-lysine => Enzyme N6-(dihydrolipoyl)lysine. [Lipoyl-carrier protein E2]-N6-octanoyl-L-lysine + [Fe-S] cluster scaffold protein carrying a [4Fe-4S]2+ cluster + 2 S-Adenosyl-L-methionine + 2 Reduced [2Fe-2S] ferredoxin + 8 H+ <=> Enzyme N6-(dihydrolipoyl)lysine + [Fe-S] cluster scaffold protein + 2 Hydrogen sulfide + 4 Fe2+ + 2 L-Methionine + 2 5'-Deoxyadenosine + 2 Oxidized [2Fe-2S] ferredoxin (R12423, EC 2.8.1.8). Catalysed by lipoyl synthase: lipA (PanNE5_09300).
3) From the substrate of step 1: Octanoyl-[acp] => [Glycine cleavage system H]-N6-octanoyl-L-lysine. Octanoyl-[acp] + Glycine cleavage system H <=> [Glycine cleavage system H]-N6-octanoyl-L-lysine + Acyl-carrier protein (R12428, EC 2.3.1.181). Catalysed by lipoyl(octanoyl) transferase: lipB.
4) [Glycine cleavage system H]-N6-octanoyl-L-lysine => Dihydrolipoylprotein. [Glycine cleavage system H]-N6-octanoyl-L-lysine + [Fe-S] cluster scaffold protein carrying a [4Fe-4S]2+ cluster + 2 S-Adenosyl-L-methionine + 2 Reduced [2Fe-2S] ferredoxin + 8 H+ <=> Dihydrolipoylprotein + [Fe-S] cluster scaffold protein + 2 Hydrogen sulfide + 4 Fe2+ + 2 L-Methionine + 2 5'-Deoxyadenosine + 2 Oxidized [2Fe-2S] ferredoxin (R12424, EC 2.8.1.8). Catalysed by lipoyl synthase: lipA.

## Reaction sequence 3
1) Glycine + Lipoylprotein <=> [Protein]-S8-aminomethyldihydrolipoyllysine + CO2 (R03425, EC 1.4.4.2). Catalysed by glycine cleavage system P protein (glycine dehydrogenase): gcvP (PanNE5_16010).
2) [Protein]-S8-aminomethyldihydrolipoyllysine + Tetrahydrofolate <=> Dihydrolipoylprotein + 5,10-Methylenetetrahydrofolate + Ammonia (R04125, EC 2.1.2.10). Catalysed by glycine cleavage system T protein (aminomethyltransferase): gcvT (PanNE5_15990).
3) Dihydrolipoylprotein <=> Lipoylprotein. Dihydrolipoylprotein + NAD+ <=> Lipoylprotein + NADH + H+ (R03815, EC 1.8.1.4). Catalysed by dihydrolipoyl dehydrogenase: odhL, PanNE5_40870.
4) From the substrate of step 2: Glycine + Tetrahydrofolate => Ammonia + 5,10-Methylenetetrahydrofolate. Glycine + Tetrahydrofolate + NAD+ <=> 5,10-Methylenetetrahydrofolate + Ammonia + CO2 + NADH + H+ (R01221, EC 1.4.1.27). Catalysed by glycine cleavage system P protein (glycine dehydrogenase): gcvP; dihydrolipoyl dehydrogenase: odhL, PanNE5_40870; glycine cleavage system T protein (aminomethyltransferase): gcvT; glycine cleavage system H protein: gcvH2 (PanNE5_16000).

## Further reactions
- 2-Oxoglutarate + Thiamin diphosphate => 3-Carboxy-1-hydroxypropyl-ThPP. 2-Oxoglutarate + Thiamin diphosphate <=> 3-Carboxy-1-hydroxypropyl-ThPP + CO2 (R00621, EC 1.2.4.2). Catalysed by 2-oxoglutarate dehydrogenase E1 component: sucA (PanNE5_33390).
- 3-Carboxy-1-hydroxypropyl-ThPP + Enzyme N6-(lipoyl)lysine <=> [Dihydrolipoyllysine-residue succinyltransferase] S-succinyldihydrolipoyllysine + Thiamin diphosphate (R03316, EC 1.2.4.2). Catalysed by 2-oxoglutarate dehydrogenase E1 component: sucA.
- [Dihydrolipoyllysine-residue succinyltransferase] S-glutaryldihydrolipoyllysine => Enzyme N6-(dihydrolipoyl)lysine + Glutaryl-CoA. Glutaryl-CoA + Enzyme N6-(dihydrolipoyl)lysine <=> CoA + [Dihydrolipoyllysine-residue succinyltransferase] S-glutaryldihydrolipoyllysine (R02571, EC 2.3.1.61). Catalysed by 2-oxoglutarate dehydrogenase E2 component (dihydrolipoamide succinyltransferase): sucB (PanNE5_33400).
- [Dihydrolipoyllysine-residue succinyltransferase] S-succinyldihydrolipoyllysine => Succinyl-CoA + Enzyme N6-(dihydrolipoyl)lysine. Succinyl-CoA + Enzyme N6-(dihydrolipoyl)lysine <=> CoA + [Dihydrolipoyllysine-residue succinyltransferase] S-succinyldihydrolipoyllysine (R02570, EC 2.3.1.61). Catalysed by 2-oxoglutarate dehydrogenase E2 component (dihydrolipoamide succinyltransferase): sucB.

The pathway described above: Lipoic acid metabolism - Pandoraea sp. NE5
KEGG pathway pann00785
Class: Metabolism > Metabolism of cofactors and vitamins

## Modules complete in this genome
- Glycine cleavage system (M00621)
- Pyruvate oxidation, pyruvate => acetyl-CoA (M00307)
- Lipoic acid biosynthesis, plants and bacteria, octanoyl-ACP => dihydrolipoyl-E2/H (M00881)
